# Chloroalkane and chloroalkene degradation - Haliovirga abyssi
KEGG pathway haby00625
Organism: Haliovirga abyssi (Prokaryotes > Bacteria > Fusobacteriota > Haliovirga)
Genes are placed on KEGG's reference pathway by orthology. The organism may not use every step.
Class: Metabolism > Xenobiotics biodegradation and metabolism

Reactions:
Chloroacetic acid => Glycolate. Chloroacetic acid + H2O <=> Glycolate + Hydrochloric acid (R05287, EC 3.8.1.2). Catalysed by 2-haloacid dehalogenase: HLVA_09800.
trans-3-Chloro-2-propene-1-ol => trans-3-Chloroallyl aldehyde. trans-3-Chloro-2-propene-1-ol + NAD+ <=> trans-3-Chloroallyl aldehyde + NADH + H+ (R05233, EC 1.1.1.1). Catalysed by acetaldehyde dehydrogenase / alcohol dehydrogenase: adhE (HLVA_16020); alcohol dehydrogenase: yiaY (HLVA_05370).
cis-3-Chloro-2-propene-1-ol => cis-3-Chloroallyl aldehyde. cis-3-Chloro-2-propene-1-ol + NAD+ <=> cis-3-Chloroallyl aldehyde + NADH + H+ (R05234, EC 1.1.1.1). Catalysed by acetaldehyde dehydrogenase / alcohol dehydrogenase: adhE; alcohol dehydrogenase: yiaY.
